Organism: Fusarium acutatum. Proteins placed by automatic annotation (unreviewed entries).

Sub-pathway: N-acetyl-alpha-D-glucosamine 1-phosphate from alpha-D-glucosamine 6-phosphate (route I)
Step 1 of 2: glucosamine-phosphate N-acetyltransferase (EC 2.3.1.4). Genes: FACUT_7764 (A0A8H4JM15), FACUT_7127 (A0A8H4JR24)
  D-glucosamine 6-phosphate + acetyl-CoA = N-acetyl-D-glucosamine 6-phosphate + CoA + H(+) [RHEA:10292]
Step 2 of 2: phosphoacetylglucosamine mutase (EC 5.4.2.3). Genes: FACUT_6598 (A0A8H4JQI6)
  N-acetyl-alpha-D-glucosamine 1-phosphate = N-acetyl-D-glucosamine 6-phosphate [RHEA:23804]

Sub-pathway: alpha-D-glucosamine 6-phosphate from D-fructose 6-phosphate
Step 1 of 1: glutamine--fructose-6-phosphate transaminase (isomerizing) (EC 2.6.1.16). Genes: FACUT_7143 (A0A8H4NF91)
  D-fructose 6-phosphate + L-glutamine = D-glucosamine 6-phosphate + L-glutamate [RHEA:13237]

Not placed at a step:
Other members. Genes: FACUT_10323 (A0A8H4JFE6)

Pathway: UDP-N-acetyl-alpha-D-glucosamine biosynthesis (nucleotide-sugar biosynthesis) in Fusarium acutatum.
